Phospholipid metabolism in Sinorhizobium glycinis

Class: Lipid metabolism. Proteins placed by automatic annotation (unreviewed entries).

Member: acyl phosphate:glycerol-3-phosphate acyltransferase (EC 2.3.1.275). Genes: plsY (AU381_00510, A0A178XYW7)
  an acyl phosphate + sn-glycerol 3-phosphate = a 1-acyl-sn-glycero-3-phosphate + phosphate [RHEA:34075]
Member: phosphate acyltransferase (EC 2.3.1.274). Genes: plsX (AU381_00910, A0A178XZH6)
  a fatty acyl-[ACP] + phosphate = an acyl phosphate + holo-[ACP] [RHEA:42292]
